EMBL GEMs Duodenibacillus massiliensis Marseille P2968: Nucleotide Salvage Pathway
Organism: Duodenibacillus massiliensis Marseille P2968
77 reactions and 35 genes.
The model file names no subsystems; reactions are grouped by the subsystem or pathway that their identifiers have in BiGG, VMH, KEGG or MetaCyc, so a group may be only a fragment of its pathway.

1. Adenine deaminase (ADD), EC 3.5.4.2
   Adenine + H+ + H2O -> Hypoxanthine + Ammonium  (cytosol)
   Genes: WP_074009592.1

2. Hypoxanthine phosphoribosyltransferase (Hypoxanthine) (HXPRT), EC 2.4.2.8
   Hypoxanthine + 5-Phospho-alpha-D-ribose 1-diphosphate -> IMP + Diphosphate  (cytosol)
   Genes: NXF97_RS09620 [WP_022373715_1]

3. 5'-nucleotidase (IMP) (NTD11), EC 3.1.3.5
   H2O + IMP -> Inosine + Phosphate  (cytosol)
   Genes: surE [WP_022373732_1]

4. Insosine kinase (INSK), EC 2.7.1.73
   ATP + Inosine -> ADP + H+ + IMP  (cytosol)

5. Purine-nucleoside phosphorylase (Deoxyinosine) (PUNP6), EC 2.4.2.4
   Deoxyinosine + Phosphate <-> 2-Deoxy-D-ribose 1-phosphate + Hypoxanthine  (cytosol)

6. Deoxyuridine phosphorylase (DURIPP), EC 2.4.2.4
   Deoxyuridine + Phosphate <-> 2-Deoxy-D-ribose 1-phosphate + Uracil  (cytosol)

7. Uracil phosphoribosyltransferase (UPPRT), EC 2.4.2.9
   5-Phospho-alpha-D-ribose 1-diphosphate + Uracil -> Diphosphate + UMP  (cytosol)
   Genes: upp [WP_022372647_1]

8. 5'-nucleotidase (UMP) (NTD2), EC 3.1.3.5
   H2O + UMP -> Phosphate + Uridine  (cytosol)
   Genes: surE [WP_022373732_1]

9. Uridine kinase (GTP:Uridine) (URIK2), EC 2.7.1.48
   GTP + Uridine -> GDP + H+ + UMP  (cytosol)

10. UMP kinase (UMPK), EC 2.7.4.4
   ATP + UMP <-> ADP + UDP  (cytosol)
   Genes: WP_074009131.1 or pyrH [WP_074009562_1]

11. Adenylate kinase (ADK1), EC 2.7.4.3
   AMP + ATP <-> 2 ADP  (cytosol)
   Genes: adk [WP_074009068_1]

12. Adentylate kinase (GTP) (ADK3), EC 2.7.4.4
   AMP + GTP <-> ADP + GDP  (cytosol)
   Genes: adk [WP_074009068_1]

13. ADPribose diphosphatase (ADPRDP), EC 3.6.1.13
   ADPribose + H2O -> AMP + 2 H+ + Alpha-D-Ribose 5-phosphate  (cytosol)
   Genes: NXF97_RS03430 [WP_022372600_1]

14. Ap4A synthetase (AP4AS), EC 2.7.7
   2 ATP + H+ -> P1,P4-Bis(5'-adenosyl) tetraphosphate + Diphosphate  (cytosol)
   Genes: lysS [WP_022373468_1]

15. Ap4A hydrolase (AP4AH), EC 3.6.1.41
   P1,P4-Bis(5'-adenosyl) tetraphosphate + H2O -> 2 ADP + 2 H+  (cytosol)
   Genes: NXF97_RS07060 [WP_022372518_1]

16. ATP amine hydrolysis (spontaneous) (ATPHs), EC 3.5.4.18
   ATP + H+ + H2O -> ITP + Ammonium  (cytosol)
   Genes: none (spontaneous)

17. Adentylate kinase (ITP) (ADK4)
   AMP + ITP <-> ADP + IDP  (cytosol)
   Genes: adk [WP_074009068_1]

18. Nucleoside-triphosphatase (ITP) (NTP10), EC 3.6.1.5
   H2O + ITP -> H+ + IDP + Phosphate  (cytosol)
   Genes: WP_074009385.1

19. Nucleoside triphosphate pyrophosphorylase (itp) (NTPP9), EC 3.6.1.8
   H2O + ITP -> H+ + IMP + Diphosphate  (cytosol)
   Genes: WP_074009700.1

20. Cytosine deaminase (CSND), EC 3.5.4.1
   Cytosine + H+ + H2O -> Ammonium + Uracil  (cytosol)
   Genes: NXF97_RS08340 [WP_022373545_1] or WP_074009228.1

21. Cytidylate kinase (CMP) (CYTK1), EC 2.7.4.25
   ATP + CMP <-> ADP + CDP  (cytosol)
   Genes: WP_074009131.1

22. Nucleoside-diphosphate kinase (ATP:CDP) (NDPK3), EC 2.7.4.6
   ATP + CDP <-> ADP + CTP  (cytosol)
   Genes: adk [WP_074009068_1] or ndk [WP_074009236_1]

23. Nucleoside-triphosphatase (CTP) (NTP5), EC 3.6.1.5
   CTP + H2O -> CDP + H+ + Phosphate  (cytosol)
   Genes: WP_074009385.1

24. Ribonucleoside-diphosphate reductase (CDP) (RNDR3), EC 1.17.4.1
   CDP + Reduced thioredoxin -> DCDP + H2O + Oxidized thioredoxin  (cytosol)
   Genes: WP_022373603.1 or trxA [WP_022374026_1]

25. Cytidylate kinase (dCMP) (CYTK2), EC 2.7.4.25
   ATP + DCMP <-> ADP + DCDP  (cytosol)
   Genes: WP_074009131.1

26. Nucleoside-diphosphate kinase (ATP:dCDP) (NDPK7), EC 2.7.4.6
   ATP + DCDP <-> ADP + DCTP  (cytosol)
   Genes: adk [WP_074009068_1] or ndk [WP_074009236_1]

27. DCTP deaminase (DCTPD), EC 3.5.4.13
   DCTP + H+ + H2O -> DUTP + Ammonium  (cytosol)
   Genes: dcd [WP_074009150_1]

28. DUTP diphosphatase (DUTPDP), EC 3.6.1.23
   DUTP + H2O -> DUMP + H+ + Diphosphate  (cytosol)
   Genes: dut [WP_022374082_1]

29. 5'-nucleotidase (dUMP) (NTD1), EC 3.1.3.89
   DUMP + H2O -> Deoxyuridine + Phosphate  (cytosol)
   Genes: surE [WP_022373732_1]

30. Deoxyuridine kinase (ATP:Deoxyuridine) (DURIK1), EC 2.7.1.21
   ATP + Deoxyuridine -> ADP + DUMP + H+  (cytosol)

31. Thymidylate synthase (TMDS), EC 2.1.1.45
   DUMP + 5,10-Methylenetetrahydrofolate -> 7,8-Dihydrofolate + DTMP  (cytosol)
   Genes: WP_074009077.1

32. DTMP kinase (DTMPK), EC 2.7.4.9
   ATP + DTMP <-> ADP + DTDP  (cytosol)
   Genes: WP_074009007.1

33. Nucleoside-diphosphate kinase (ATP:dTDP) (NDPK4), EC 2.7.4.6
   ATP + DTDP <-> ADP + DTTP  (cytosol)
   Genes: adk [WP_074009068_1] or ndk [WP_074009236_1]

34. 5'-nucleotidase (dTMP) (NTD5), EC 3.1.3.89
   DTMP + H2O -> Phosphate + Thymidine  (cytosol)
   Genes: surE [WP_022373732_1]

35. Thymidine kinase (ATP:thymidine) (TMDK1), EC 2.7.1.21
   ATP + Thymidine -> ADP + DTMP + H+  (cytosol)

36. Uridylate kinase (dUMP) (URIDK2r), EC 2.7.4.9
   ATP + DUMP <-> ADP + DUDP  (cytosol)
   Genes: WP_074009007.1 or pyrH [WP_074009562_1]

37. Nucleoside-diphosphate kinase (ATP:dUDP) (NDPK6), EC 2.7.4.6
   ATP + DUDP <-> ADP + DUTP  (cytosol)
   Genes: adk [WP_074009068_1] or ndk [WP_074009236_1]

38. Nucleoside triphosphate pyrophosphorylase (dctp) (NTPP3), EC 3.6.1.65
   DCTP + H2O -> DCMP + H+ + Diphosphate  (cytosol)
   Genes: WP_074009811.1

39. 5'-nucleotidase (dCMP) (NTD3), EC 3.1.3.89
   DCMP + H2O -> Deoxycytidine + Phosphate  (cytosol)
   Genes: surE [WP_022373732_1]

40. Nucleoside triphosphate pyrophosphorylase (ctp) (NTPP4), EC 3.6.1.8
   CTP + H2O -> CMP + H+ + Diphosphate  (cytosol)
   Genes: WP_074009811.1

41. Ribonucleoside triphosphate reductase  CTP (RNTR3), EC 1.17.4.2
   CTP + Reduced thioredoxin -> DCTP + H2O + Oxidized thioredoxin  (cytosol)
   Genes: WP_022373804.1 or WP_074009987.1

42. Deoxyadenylate kinase (DADK), EC 2.7.4.3
   ATP + DAMP <-> ADP + DADP  (cytosol)
   Genes: WP_074008912.1 or adk [WP_074009068_1]

43. Nucleoside-diphosphate kinase (ATP:dADP) (NDPK8), EC 2.7.4.6
   ATP + DADP <-> ADP + DATP  (cytosol)
   Genes: adk [WP_074009068_1] or ndk [WP_074009236_1]

44. DATP amine hydrolysis (spontaneous) (DATPHs)
   DATP + H+ + H2O -> DITP + Ammonium  (cytosol)
   Genes: none (spontaneous)

45. Nucleoside triphosphate pyrophosphorylase (ditp) (NTPP10), EC 3.6.1.66
   DITP + H2O -> DIMP + H+ + Diphosphate  (cytosol)
   Genes: WP_074009700.1

46. 5'-nucleotidase (dIMP) (NTD12)
   DIMP + H2O -> Deoxyinosine + Phosphate  (cytosol)
   Genes: surE [WP_022373732_1]

47. Diguanylate cyclase (DGUNC)
   2 GTP -> 2 Diphosphate + Cyclic diguanosine monophosphate  (cytosol)
   Genes: NXF97_RS06335 [WP_022372667_1] or ompR [WP_022373974_1] or NXF97_RS08795 [WP_074009125_1] or NXF97_RS04205 [WP_074009793_1] or WP_084765860.1 or NXF97_RS04200 [WP_084765874_1] or WP_084765937.1

48. GTP amine hydrolysis (spontaneous) (GTPHs)
   GTP + H+ + H2O -> Ammonium + XTP  (cytosol)
   Genes: none (spontaneous)

49. Nucleoside triphosphate pyrophosphorylase (xtp) (NTPP11), EC 3.6.1.66
   H2O + XTP -> H+ + Diphosphate + Xanthosine 5'-phosphate  (cytosol)
   Genes: WP_074009700.1

50. 5'-nucleotidase (XMP) (NTD10), EC 3.1.3.5
   H2O + Xanthosine 5'-phosphate -> Phosphate + Xanthosine  (cytosol)
   Genes: surE [WP_022373732_1]

51. Purine-nucleoside phosphorylase (Xanthosine) (PUNP7), EC 2.4.2.1
   Phosphate + Xanthosine <-> Alpha-D-Ribose 1-phosphate + Xanthine  (cytosol)

52. Purine-nucleoside phosphorylase (Guanosine) (PUNP3), EC 2.4.2.15
   Guanosine + Phosphate <-> Guanine + Alpha-D-Ribose 1-phosphate  (cytosol)

53. Guanine phosphoribosyltransferase (GUAPRT), EC 2.4.2.8
   Guanine + 5-Phospho-alpha-D-ribose 1-diphosphate -> GMP + Diphosphate  (cytosol)
   Genes: NXF97_RS09620 [WP_022373715_1]

54. Guanylate kinase (GMP:ATP) (GK1), EC 2.7.4.8
   ATP + GMP <-> ADP + GDP  (cytosol)
   Genes: WP_074009762.1

55. 5'-nucleotidase (GMP) (NTD9), EC 3.1.3.5
   GMP + H2O -> Guanosine + Phosphate  (cytosol)
   Genes: surE [WP_022373732_1]

56. Xanthine phosphoribosyltransferase (XPPT), EC 2.4.2.8
   5-Phospho-alpha-D-ribose 1-diphosphate + Xanthine -> Diphosphate + Xanthosine 5'-phosphate  (cytosol)
   Genes: NXF97_RS09620 [WP_022373715_1]

57. Linear diguanylate phosphodiesterase (LDGUNPD)
   H2O + 5-Phosphoguanylyl(3->5)guanosine -> 2 GMP + H+  (cytosol)

58. Nucleoside-diphosphate kinase (ATP:GDP) (NDPK1), EC 2.7.4.6
   ATP + GDP <-> ADP + GTP  (cytosol)
   Genes: adk [WP_074009068_1] or ndk [WP_074009236_1]

59. Nucleoside-diphosphate kinase (ATP:UDP) (NDPK2), EC 2.7.4.6
   ATP + UDP <-> ADP + UTP  (cytosol)
   Genes: adk [WP_074009068_1] or ndk [WP_074009236_1]

60. Ribonucleoside triphosphate reductase  UTP (RNTR4), EC 1.17.4.2
   Reduced thioredoxin + UTP -> DUTP + H2O + Oxidized thioredoxin  (cytosol)
   Genes: WP_022373804.1 or WP_074009987.1

61. Ribonucleoside-triphosphate reductase (UTP) (flavodoxin) (RNTR4c)
   UTP + Flavodoxin (reduced) - obsolete -> DUTP + H2O + Flavodoxin (oxidized) - obsolete  (cytosol)

62. Nicotinate-nucleotide adenylyltransferase (NNATr), EC 2.7.7.18
   ATP + H+ + Nicotinate D-ribonucleotide <-> Deamino-NAD+ + Diphosphate  (cytosol)
   Genes: WP_074009841.1

63. 5'-nucleotidase (CMP) (NTD4), EC 3.1.3.91
   CMP + H2O -> Cytidine + Phosphate  (cytosol)
   Genes: surE [WP_022373732_1]

64. 5'-nucleotidase (dAMP) (NTD6), EC 3.1.3.89
   DAMP + H2O -> Deoxyadenosine + Phosphate  (cytosol)
   Genes: surE [WP_022373732_1]

65. 5'-nucleotidase (AMP) (NTD7), EC 3.1.3.5
   AMP + H2O -> Adenosine + Phosphate  (cytosol)
   Genes: surE [WP_022373732_1]

66. Adenosine kinase (ADNK1), EC 2.7.1.74
   Adenosine + ATP -> ADP + AMP + H+  (cytosol)
   Genes: adk [WP_074009068_1] or WP_084765580.1

67. Nucleoside-triphosphatase (GTP) (NTP3), EC 3.6.5.6
   GTP + H2O -> GDP + H+ + Phosphate  (cytosol)
   Genes: WP_074009385.1

68. Nucleoside triphosphate pyrophosphorylase (gtp) (NTPP2), EC 3.6.1.8
   GTP + H2O -> GMP + H+ + Diphosphate  (cytosol)
   Genes: WP_074009811.1

69. Ribonucleoside-diphosphate reductase (ADP) (RNDR1), EC 1.17.4.1
   ADP + Reduced thioredoxin -> DADP + H2O + Oxidized thioredoxin  (cytosol)
   Genes: WP_022373603.1 or trxA [WP_022374026_1]

70. Ribonucleoside-diphosphate reductase (GDP) (RNDR2), EC 1.17.4.1
   GDP + Reduced thioredoxin -> DGDP + H2O + Oxidized thioredoxin  (cytosol)
   Genes: WP_022373603.1 or trxA [WP_022374026_1]

71. Deoxyguanylate kinase (dGMP:ATP) (DGK1), EC 2.7.4.8
   ATP + DGMP <-> ADP + DGDP  (cytosol)
   Genes: WP_074009762.1

72. Nucleoside-diphosphate kinase (ATP:dGDP) (NDPK5), EC 2.7.4.6
   ATP + DGDP <-> ADP + DGTP  (cytosol)
   Genes: adk [WP_074009068_1] or ndk [WP_074009236_1]

73. Nucleoside triphosphate pyrophosphorylase (dgtp) (NTPP1), EC 3.6.1.19
   DGTP + H2O -> DGMP + H+ + Diphosphate  (cytosol)
   Genes: WP_074009811.1

74. 5'-nucleotidase (dGMP) (NTD8), EC 3.1.3.89
   DGMP + H2O -> Deoxyguanosine + Phosphate  (cytosol)
   Genes: surE [WP_022373732_1]

75. Ribonucleoside-diphosphate reductase (UDP) (RNDR4), EC 1.17.4.1
   Reduced thioredoxin + UDP -> DUDP + H2O + Oxidized thioredoxin  (cytosol)
   Genes: WP_022373603.1 or trxA [WP_022374026_1]

76. Ribonucleoside triphosphate reductase  ATP (RNTR1), EC 1.17.4.2
   ATP + Reduced thioredoxin -> DATP + H2O + Oxidized thioredoxin  (cytosol)
   Genes: WP_022373804.1 or WP_074009987.1

77. Ribonucleoside triphosphate reductase  GTP (RNTR2), EC 1.17.4.2
   GTP + Reduced thioredoxin -> DGTP + H2O + Oxidized thioredoxin  (cytosol)
   Genes: WP_022373804.1 or WP_074009987.1

Genes: WP_074009592.1, adk, WP_084765580.1, NXF97_RS03430, NXF97_RS07060, lysS, NXF97_RS08340, WP_074009228.1, WP_074009131.1, WP_074008912.1, dcd, WP_074009762.1, NXF97_RS06335, ompR, NXF97_RS08795, NXF97_RS04205, WP_084765860.1, NXF97_RS04200, WP_084765937.1, WP_074009007.1, dut, NXF97_RS09620, ndk, WP_074009841.1, surE, WP_074009385.1, WP_074009811.1, WP_074009700.1, WP_022373603.1, trxA, WP_022373804.1, WP_074009987.1, WP_074009077.1, pyrH, upp